Organism: Trifolium pratense
Source: MapMan bin assignment (PLAZA 5.0)

Genes assigned to this bin (1):
- TPR.G9827

MapMan bin: Carbohydrate metabolism > starch metabolism > degradation > sugar translocation > maltose transporter (MEX)
Identifier: 3.2.3.4.1
Parent bin: Carbohydrate metabolism > starch metabolism > degradation > sugar translocation
